MapMan bin: Multi-process regulation > calcium-dependent signalling > calcium sensor and kinase (CCaMK)
Species: Sequoiadendron giganteum
Database: MapMan bin assignment (PLAZA 5.0)
Identifier: 27.7.5
Parent bin: Multi-process regulation > calcium-dependent signalling

Genes assigned to this bin (1):
- SEGI_19769
